2339233.3 (emmamglass/ProbioticsAndWomensHealth): Carbon fixation in photosynthetic organisms
Organism: Enterobacter chuandaensis
3 reactions and 11 genes.
The model file names no subsystems; reactions are grouped by the subsystem or pathway that their identifiers have in BiGG, VMH, KEGG or MetaCyc, so a group may be only a fragment of its pathway.
Identifiers like ebg:FAI37_11875 are KEGG genes, often of other species, which seem to stand in for this genome's matching genes.

1. Transketolase, Putative, EC 2.2.1.1
   D-fructose-6-phosphate + Glyceraldehyde3-phosphate ⇌ D-Erythrose4-phosphate + D-Xylulose5-phosphate  (cytosol)
   Genes: ebg:FAI37_11875 or apv:Apar_0129 or ern:BFV67_15400 or ebg:FAI37_12920 or ebg:FAI37_13570 or eclx:LI66_17335 or ecli:ECNIH5_17855

2. Sedoheptulose 1,7-Bisphosphate D-Glyceraldehyde-3-Phosphate-Lyase, EC 4.1.2.-, 4.1.2.13
   Glycerone-phosphate + D-Erythrose4-phosphate ⇌ Sedoheptulose 1,7-bisphosphate  (cytosol)
   Genes: eas:Entas_3602 or enc:ECL_03410 or ebg:FAI37_04905

3. 5-phosphoribulose kinase, EC 2.7.1.19
   ATP + D-Ribulose5-phosphate ⇌ D-Ribulose 1,5-bisphosphate + ADP + H+  (cytosol)
   Genes: ecle:ECNIH2_21555

Genes: ebg:FAI37_11875, apv:Apar_0129, ern:BFV67_15400, ebg:FAI37_12920, ebg:FAI37_13570, eclx:LI66_17335, ecli:ECNIH5_17855, ecle:ECNIH2_21555, eas:Entas_3602, enc:ECL_03410, ebg:FAI37_04905